# One carbon pool by folate - Corynebacterium accolens
KEGG pathway cacc00670
Organism: Corynebacterium accolens (Prokaryotes > Bacteria > Actinomycetota > Corynebacterium)
The steps and any description are KEGG's general ones. This genome's genes are matched to them by orthology.
Class: Metabolism > Metabolism of cofactors and vitamins

## C1-unit interconversion, prokaryotes (module M00140, complete in this genome)
Step 1: Tetrahydrofolate <=> 5,10-Methylenetetrahydrofolate. 5,10-Methylenetetrahydrofolate + Glycine + H2O <=> Tetrahydrofolate + L-Serine (R00945, EC 2.1.2.1). Catalysed by glycine hydroxymethyltransferase: glyA1 (CACC_04620).
Step 2: 5,10-Methylenetetrahydrofolate <=> 5,10-Methenyltetrahydrofolate. 5,10-Methylenetetrahydrofolate + NADP+ <=> 5,10-Methenyltetrahydrofolate + NADPH (R01220, EC 1.5.1.5). Catalysed by methylenetetrahydrofolate dehydrogenase (NADP+) / methenyltetrahydrofolate cyclohydrolase: folD (CACC_02815).
Step 3: 5,10-Methenyltetrahydrofolate <=> 10-Formyltetrahydrofolate. 5,10-Methenyltetrahydrofolate + H2O <=> 10-Formyltetrahydrofolate + H+ (R01655, EC 3.5.4.9). Catalysed by methylenetetrahydrofolate dehydrogenase (NADP+) / methenyltetrahydrofolate cyclohydrolase: folD.
Step 4: 10-Formyltetrahydrofolate <=> Tetrahydrofolate. Tetrahydrofolate + Formate + ATP <=> ADP + Orthophosphate + 10-Formyltetrahydrofolate (R00943, EC 6.3.4.3). Catalysed by formate--tetrahydrofolate ligase: fhs (CACC_06425).

## Betaine biosynthesis, choline => betaine (module M00555, complete in this genome)
Step 1: Choline => Betaine aldehyde. Choline + Acceptor <=> Betaine aldehyde + Reduced acceptor (R01025, EC 1.1.99.1). Catalysed by choline dehydrogenase: betA (CACC_00415).
Step 2: Betaine aldehyde => Betaine. Betaine aldehyde + NAD+ + H2O <=> Betaine + NADH + 2 H+ (R02565, EC 1.2.1.8). Catalysed by betaine-aldehyde dehydrogenase: gbsA (CACC_00405). Alternatively: Betaine aldehyde + NADP+ + H2O <=> Betaine + NADPH + 2 H+ (R02566, EC 1.2.1.8). Catalysed by betaine-aldehyde dehydrogenase: gbsA.

## Further reactions
  L-Methionine => S-Adenosyl-L-methionine. Orthophosphate + Diphosphate + S-Adenosyl-L-methionine <=> ATP + L-Methionine + H2O (R00177, EC 2.5.1.6). Catalysed by S-adenosylmethionine synthetase: metK (CACC_06775).
  Tetrahydrofolate <=> 5,10-Methylenetetrahydrofolate. [Protein]-S8-aminomethyldihydrolipoyllysine + Tetrahydrofolate <=> Dihydrolipoylprotein + 5,10-Methylenetetrahydrofolate + Ammonia (R04125, EC 2.1.2.10). Catalysed by glycine cleavage system T protein (aminomethyltransferase): gcvT (CACC_08410).
  5,10-Methylenetetrahydrofolate <=> Dihydrofolate. dUMP + 5,10-Methylenetetrahydrofolate <=> Dihydrofolate + dTMP (R02101, EC 2.1.1.45). Catalysed by thymidylate synthase: thyA (CACC_04015).
  Dihydrofolate <=> Tetrahydrofolate. Tetrahydrofolate + NAD+ <=> Dihydrofolate + NADH + H+ (R00936, EC 1.5.1.3). Catalysed by dihydrofolate reductase: folA (CACC_04010).
  Dihydrofolate <=> Tetrahydrofolate. Tetrahydrofolate + NADP+ <=> Dihydrofolate + NADPH + H+ (R00939, EC 1.5.1.3). Catalysed by dihydrofolate reductase: folA.
  5,10-Methylenetetrahydrofolate <=> Tetrahydrofolate. 5,10-Methylenetetrahydrofolate + dUMP + NADPH + H+ <=> Tetrahydrofolate + dTMP + NADP+ (R06613, EC 2.1.1.148). Catalysed by thymidylate synthase (FAD): thyX (CACC_07500).
  5,10-Methylenetetrahydrofolate => 5-Methyltetrahydrofolate. 5-Methyltetrahydrofolate + NAD+ <=> 5,10-Methylenetetrahydrofolate + NADH + H+ (R07168, EC 1.5.1.54). Catalysed by methylenetetrahydrofolate reductase (NADH): metF (CACC_00115).
  5,10-Methenyltetrahydrofolate => Folinic acid. Folinic acid <=> 5,10-Methenyltetrahydrofolate + H2O (R02300, EC 2.1.2.10). Catalysed by glycine cleavage system T protein (aminomethyltransferase): gcvT.
  Folinic acid => 5,10-Methenyltetrahydrofolate. ATP + Folinic acid + H+ <=> ADP + Orthophosphate + 5,10-Methenyltetrahydrofolate (R02301, EC 6.3.3.2). Catalysed by 5-formyltetrahydrofolate cyclo-ligase: CACC_04190.
  5,10-Methenyltetrahydrofolate => Tetrahydrofolate. 5'-Phosphoribosylglycinamide + 5,10-Methenyltetrahydrofolate + H2O <=> 5'-Phosphoribosyl-N-formylglycinamide + Tetrahydrofolate (R04326, EC 2.1.2.2). Catalysed by phosphoribosylglycinamide formyltransferase 1: purN (CACC_04085).
  10-Formyltetrahydrofolate <=> Tetrahydrofolate. 10-Formyltetrahydrofolate + 5'-Phosphoribosylglycinamide <=> Tetrahydrofolate + 5'-Phosphoribosyl-N-formylglycinamide (R04325, EC 2.1.2.2). Catalysed by phosphoribosylglycinamide formyltransferase 1: purN.
  10-Formyltetrahydrofolate <=> Tetrahydrofolate. 10-Formyltetrahydrofolate + 1-(5'-Phosphoribosyl)-5-amino-4-imidazolecarboxamide <=> Tetrahydrofolate + 1-(5'-Phosphoribosyl)-5-formamido-4-imidazolecarboxamide (R04560, EC 2.1.2.3). Catalysed by phosphoribosylaminoimidazolecarboxamide formyltransferase / IMP cyclohydrolase: purH (CACC_04090).
  Folate => Tetrahydrofolate. Tetrahydrofolate + 2 NAD+ <=> Folate + 2 NADH + 2 H+ (R00937, EC 1.5.1.3). Catalysed by dihydrofolate reductase: folA.
  Folate => Tetrahydrofolate. Tetrahydrofolate + 2 NADP+ <=> Folate + 2 NADPH + 2 H+ (R00940, EC 1.5.1.3). Catalysed by dihydrofolate reductase: folA.
  Folate <=> Dihydrofolate. Dihydrofolate + NAD+ <=> Folate + NADH + H+ (R02235, EC 1.5.1.3). Catalysed by dihydrofolate reductase: folA.
  Folate <=> Dihydrofolate. Dihydrofolate + NADP+ <=> Folate + NADPH + H+ (R02236, EC 1.5.1.3). Catalysed by dihydrofolate reductase: folA.

## Other genes on the map
  gcvP (CACC_08405): Glycine dehydrogenase (decarboxylating) [K00281; EC 1.4.4.2]
  lpd1 (CACC_01355): Dihydrolipoyl dehydrogenase [K00382; EC 1.8.1.4]
  lpd2 (CACC_01460): Dihydrolipoyl dehydrogenase [K00382; EC 1.8.1.4]
  gcvH (CACC_08415): glycine cleavage system H protein [K02437]

## Modules complete in this genome
  Tetrahydrofolate biosynthesis, GTP => THF (M00126)
  C1-unit interconversion, prokaryotes (M00140)
  Betaine biosynthesis, choline => betaine (M00555)
  Glycine cleavage system (M00621)
